Pathway: Glycine, serine and threonine metabolism - Phaenicophaeus curvirostris (chestnut-breasted malkoha)
KEGG pathway pcur00260
Organism: Phaenicophaeus curvirostris (chestnut-breasted malkoha) (Eukaryotes > Animals > Birds > other Neoaves)
Genes are placed on KEGG's reference pathway by orthology. The organism may not use every step.
Only part of this genome's gene assignments is listed here.
Class: Metabolism > Amino acid metabolism

Betaine metabolism, animals, betaine => glycine (module M00974, complete in this genome):
1. Betaine => N,N-Dimethylglycine. Betaine + L-Homocysteine <=> N,N-Dimethylglycine + L-Methionine (R02821, EC 2.1.1.5). Catalysed by betaine-homocysteine S-methyltransferase: 138733412.
2. N,N-Dimethylglycine => Sarcosine. N,N-Dimethylglycine + Tetrahydrofolate + Electron-transferring flavoprotein <=> Sarcosine + 5,10-Methylenetetrahydrofolate + Reduced electron-transferring flavoprotein (R01565, EC 1.5.8.4). Catalysed by dimethylglycine dehydrogenase: DMGDH (138733704).
3. Sarcosine => Glycine. Sarcosine + Tetrahydrofolate + Electron-transferring flavoprotein <=> Glycine + 5,10-Methylenetetrahydrofolate + Reduced electron-transferring flavoprotein (R00611, EC 1.5.8.3). Catalysed by sarcosine dehydrogenase: SARDH (138729266).

Creatine pathway (module M00047, complete in this genome):
1. L-Arginine => Guanidinoacetate. L-Arginine + Glycine <=> L-Ornithine + Guanidinoacetate (R00565, EC 2.1.4.1). Catalysed by glycine amidinotransferase: GATM (138725687).
2. Guanidinoacetate => Creatine. S-Adenosyl-L-methionine + Guanidinoacetate <=> S-Adenosyl-L-homocysteine + Creatine (R01883, EC 2.1.1.2). Catalysed by guanidinoacetate N-methyltransferase: GAMT (138731938).
3. Creatine => Phosphocreatine. ATP + Creatine <=> ADP + Phosphocreatine (R01881, EC 2.7.3.2). Catalysed by creatine kinase: CKB (138721608), CKMT1A (138725661).
4. Phosphocreatine => Creatinine. Phosphocreatine <=> Creatinine + Orthophosphate (R07420). Non-enzymatic.

Serine biosynthesis, glycerate-3P => serine (module M00020, partly present):
1. 3-Phospho-D-glycerate <=> 3-Phosphonooxypyruvate. Reaction R01513.
2. 3-Phosphonooxypyruvate <=> O-Phospho-L-serine. O-Phospho-L-serine + 2-Oxoglutarate <=> 3-Phosphonooxypyruvate + L-Glutamate (R04173, EC 2.6.1.52). Catalysed by phosphoserine aminotransferase: PSAT1 (138733552).
3. O-Phospho-L-serine => L-Serine. O-Phospho-L-serine + H2O <=> L-Serine + Orthophosphate (R00582, EC 3.1.3.3). Catalysed by phosphoserine phosphatase: PSPH (138729620).

Glycine cleavage system (module M00621, partly present):
1. Glycine + Lipoylprotein => [Protein]-S8-aminomethyldihydrolipoyllysine + CO2. Reaction R03425.
2. [Protein]-S8-aminomethyldihydrolipoyllysine + Tetrahydrofolate <=> Dihydrolipoylprotein + 5,10-Methylenetetrahydrofolate + Ammonia (R04125, EC 2.1.2.10). Catalysed by glycine cleavage system T protein (aminomethyltransferase): AMT (138725369).
3. Dihydrolipoylprotein => Lipoylprotein. Dihydrolipoylprotein + NAD+ <=> Lipoylprotein + NADH + H+ (R03815, EC 1.8.1.4). Catalysed by dihydrolipoyl dehydrogenase: DLD (138735050).
4. From the substrate of step 2: Glycine + Tetrahydrofolate => Ammonia + 5,10-Methylenetetrahydrofolate. Glycine + Tetrahydrofolate + NAD+ <=> 5,10-Methylenetetrahydrofolate + Ammonia + CO2 + NADH + H+ (R01221, EC 1.4.1.27). Catalysed by dihydrolipoyl dehydrogenase: DLD; glycine cleavage system T protein (aminomethyltransferase): AMT; glycine cleavage system H protein: GCSH (138726746).

Further reactions:
  Sarcosine => Glycine. Sarcosine + H2O + Oxygen <=> Glycine + Formaldehyde + Hydrogen peroxide (R00610, EC 1.5.3.1). Catalysed by sarcosine oxidase / L-pipecolate oxidase: PIPOX (138729785).
  L-Serine => Pyruvate. L-Serine <=> Pyruvate + Ammonia (R00220, EC 4.3.1.19). Catalysed by threonine dehydratase: 138723829.
  L-Serine + L-Homocysteine => L-Cystathionine. L-Serine + L-Homocysteine <=> L-Cystathionine + H2O (R01290, EC 4.2.1.22). Catalysed by cystathionine beta-synthase: 138728771.
  Choline => Betaine aldehyde. Choline + Acceptor <=> Betaine aldehyde + Reduced acceptor (R01025, EC 1.1.99.1). Catalysed by choline dehydrogenase: CHDH (138725159).
  Glycine => Glyoxylate. Glycine + H2O + Oxygen <=> Glyoxylate + Ammonia + Hydrogen peroxide (R00366, EC 1.4.3.3). Catalysed by D-amino-acid oxidase: DAO (138728133).
  Glycine <=> Sarcosine. S-Adenosyl-L-methionine + Glycine <=> S-Adenosyl-L-homocysteine + Sarcosine (R00367, EC 2.1.1.20). Catalysed by glycine N-methyltransferase: GNMT (138717108).
  Glycine <=> L-2-Amino-3-oxobutanoic acid. Acetyl-CoA + Glycine <=> CoA + L-2-Amino-3-oxobutanoic acid (R00371, EC 2.3.1.29). Catalysed by glycine C-acetyltransferase: GCAT (138720176).
  Aminoacetone => Methylglyoxal. Aminoacetone + H2O + Oxygen <=> Methylglyoxal + Ammonia + Hydrogen peroxide (R02529, EC 1.4.3.4). Catalysed by monoamine oxidase: 138728989, MAOB (138729162).
  Glycine <=> Glyoxylate. Glycine + 2-Oxoglutarate <=> Glyoxylate + L-Glutamate (R00372, EC 2.6.1.44). Catalysed by alanine-glyoxylate transaminase / (R)-3-amino-2-methylpropionate-pyruvate transaminase: AGXT2 (138733154); alanine-glyoxylate transaminase / serine-glyoxylate transaminase / serine-pyruvate transaminase: AGXT (138724544).
  Glycine => 5-Aminolevulinate. Succinyl-CoA + Glycine <=> 5-Aminolevulinate + CoA + CO2 (R00830, EC 2.3.1.37). Catalysed by 5-aminolevulinate synthase: ALAS1 (138725189).
  L-Threonine => 2-Oxobutanoate. L-Threonine <=> 2-Oxobutanoate + Ammonia (R00996, EC 4.3.1.19). Catalysed by threonine dehydratase: 138723829.
  L-Threonine => L-2-Amino-3-oxobutanoic acid. L-Threonine + NAD+ <=> L-2-Amino-3-oxobutanoic acid + NADH + H+ (R01465, EC 1.1.1.103). Catalysed by threonine 3-dehydrogenase: 138717257.
  L-Serine <=> Hydroxypyruvate. L-Serine + Pyruvate <=> Hydroxypyruvate + L-Alanine (R00585, EC 2.6.1.51). Catalysed by alanine-glyoxylate transaminase / serine-glyoxylate transaminase / serine-pyruvate transaminase: AGXT.
  L-Serine <=> Glycine. L-Serine + Glyoxylate <=> Hydroxypyruvate + Glycine (R00588, EC 2.6.1.45). Catalysed by alanine-glyoxylate transaminase / serine-glyoxylate transaminase / serine-pyruvate transaminase: AGXT.
  L-Serine <=> D-Serine (R00589, EC 5.1.1.18). Catalysed by serine racemase: SRR (138729673).
  D-Serine <=> Pyruvate. D-Serine <=> Pyruvate + Ammonia (R00221, EC 4.3.1.18). Catalysed by D-serine ammonia-lyase: 138722352.
  L-Serine => L-Cysteine. L-Serine + Hydrogen sulfide <=> L-Cysteine + H2O (R00891, EC 4.2.1.22). Catalysed by cystathionine beta-synthase: 138728771.
  D-Glycerate <=> Hydroxypyruvate. D-Glycerate + NAD+ <=> Hydroxypyruvate + NADH + H+ (R01388, EC 1.1.1.81). Catalysed by glyoxylate/hydroxypyruvate reductase: GRHPR (138733652).
  D-Glycerate <=> Hydroxypyruvate. D-Glycerate + NADP+ <=> Hydroxypyruvate + NADPH + H+ (R01392, EC 1.1.1.79, 1.1.1.81). Catalysed by glyoxylate/hydroxypyruvate reductase: GRHPR.
  D-Glycerate => 2-Phospho-D-glycerate. D-Glycerate + ATP <=> 2-Phospho-D-glycerate + ADP (R08572, EC 2.7.1.165). Catalysed by glycerate 2-kinase: GLYCTK (138725334).
  2-Phospho-D-glycerate <=> 3-Phospho-D-glycerate (R01518, EC 5.4.2.11). Catalysed by bisphosphoglycerate/phosphoglycerate mutase: BPGM (138722708).

Modules complete in this genome:
  Creatine pathway (M00047)
  Betaine metabolism, animals, betaine => glycine (M00974)
